Receptor: Pag.A19G000539.7.v3.1
Organism: Populus alba x Populus glandulosa

Ligands in cell-cell communication lists:
- Pag.B12G001249.1.v3.1: listed by PlantPhoneDB; from orthologs